Urea degradation in Mycolicibacterium rhodesiae

Class: Nitrogen metabolism. Proteins placed by automatic annotation (unreviewed entries).

Sub-pathway: CO(2) and NH(3) from urea (urease route)
Step 1 of 1: urease (EC 3.5.1.5). Genes: ureB (BST42_12880, A0A1X0IV60), ureA (BST42_12875, A0A1X0IVE9), ureC (BST42_12885, A0A1X0IVJ0)
  urea + 2 H2O + H(+) = hydrogencarbonate + 2 NH4(+) [RHEA:20557]
